Organism: Hymenobacter swuensis DY53. Proteins placed by automatic annotation (unreviewed entries).

Member: dTDP-4-dehydrorhamnose 3,5-epimerase (EC 5.1.3.13). Genes: Hsw_2794 (W8EZ46), Hsw_3785 (W8FCG6)
  dTDP-4-dehydro-6-deoxy-alpha-D-glucose = dTDP-4-dehydro-beta-L-rhamnose [RHEA:16969]
Member: dTDP-4-dehydrorhamnose reductase (EC 1.1.1.133). Genes: Hsw_0673 (W8EUP6), Hsw_3438 (W8F284)
  dTDP-beta-L-rhamnose + NADP(+) = dTDP-4-dehydro-beta-L-rhamnose + NADPH + H(+) [RHEA:21796]

Pathway: dTDP-L-rhamnose biosynthesis (carbohydrate biosynthesis) in Hymenobacter swuensis DY53.
